Organism: Secale cereale
Source: MapMan bin assignment (PLAZA 5.0)

Genes assigned to this bin (1):
- GWHGASIY009409

MapMan bin: Cell cycle organisation > mitosis and meiosis > metaphase to anaphase transition > Anaphase-Promoting Complex/Cyclosome (APC/C)-dependent ubiquitination > APC/C E3 ubiquitin protein ligase complex > catalytic core subcomplex > scaffold component APC2
Identifier: 13.3.3.1.1.3.1
Parent bin: Cell cycle organisation > mitosis and meiosis > metaphase to anaphase transition > Anaphase-Promoting Complex/Cyclosome (APC/C)-dependent ubiquitination > APC/C E3 ubiquitin protein ligase complex > catalytic core subcomplex
